Pathway: Starch and sucrose metabolism - Cetorhinus maximus (basking shark)
KEGG pathway cmam00500
Organism: Cetorhinus maximus (basking shark)
The steps and any description are KEGG's general ones. This genome's genes are matched to them by orthology.
Only part of this genome's gene assignments is listed here.
Class: Metabolism > Carbohydrate metabolism

[Reactions]
D-Glucose 1-phosphate <=> D-Glucose 6-phosphate (R08639, EC 5.4.2.2). Catalysed by phosphoglucomutase: pgm1 (144692447).
D-Glucose => D-Glucose 6-phosphate. ATP + D-Glucose <=> ADP + D-Glucose 6-phosphate (R00299, EC 2.7.1.1). Catalysed by hexokinase: LOC144694979 (144694979), hk1 (144694989).
D-Fructose => D-Fructose 6-phosphate. ATP + D-Fructose <=> ADP + D-Fructose 6-phosphate (R00760, EC 2.7.1.1). Catalysed by hexokinase: LOC144694979, hk1.
